Lipoprotein biosynthesis (N-acyl transfer) in Qipengyuania pelagi

Class: Protein modification. Proteins placed by automatic annotation (unreviewed entries).

Member: apolipoprotein N-acyltransferase (EC 2.3.1.269). Genes: lnt (GRI47_13605, A0A844YDM0)
  N-terminal S-1,2-diacyl-sn-glyceryl-L-cysteinyl-[lipoprotein] + a glycerophospholipid = N-acyl-S-1,2-diacyl-sn-glyceryl-L-cysteinyl-[lipoprotein] + a 2-acyl-sn-glycero-3-phospholipid + H(+) [RHEA:48228]
